# Coenzyme metabolism > molybdenum cofactor biosynthesis > molybdopterin biosynthesis > sulphurylase (CNX5)

Organism: Oryza sativa ssp. indica
Source: MapMan bin assignment (PLAZA 5.0)

Genes assigned to this bin (2):
- OsR498G0204965600.01
- OsR498G0203969700.01

Identifier: 7.1.2.1
Parent bin: Coenzyme metabolism > molybdenum cofactor biosynthesis > molybdopterin biosynthesis
